Organism: Cellulomonas biazotea. Proteins placed by automatic annotation (unreviewed entries).

Member: coproporphyrin ferrochelatase (EC 4.99.1.9). Genes: hemH (CBZ_11830, A0A402DPS0)
  Fe-coproporphyrin III + 2 H(+) = coproporphyrin III + Fe(2+) [RHEA:49572]

Pathway: protoheme biosynthesis (porphyrin-containing compound metabolism) in Cellulomonas biazotea.
